16bestgem Fucus serratus MALE: docosahexaenoate biosynthesis I (lower eukaryotes)
Organism: Fucus serratus
5 reactions and 22 genes.

1. RXN-12797
   2 H+ + a [glycerolipid](7Z,10Z,13Z,16Z,19Z)-docosapentaenoate + dioxygen + 2 a ferrocytochrome b5 → 2 a ferricytochrome b5 + 2 H2O + a [glycerolipid]-(4Z,7Z,10Z,13Z,16Z,19Z)-docosahexaenoate  (cytosol)
   Genes: (F_serratus_M_contig2406_7657_1) or (F_serratus_M_contig680_17846_1) or (F_serratus_M_contig397_12333_1) or (F_serratus_M_contig680_17846_1 and F_serratus_M_contig6445_17380_1)

2. RXN-13443
   (5Z,8Z,11Z,14Z,17Z)-3-oxodocosapentaenoyl-CoA + NAD(P)H + H+ → (3R,5Z,8Z,11Z,14Z,17Z)-3-hydroxydocosapentaenoyl-CoA + NAD(P)+  (cytosol)
   Genes: (F_serratus_M_contig569_16026_1) or (F_serratus_M_contig1007_166_1)

3. RXN-13444
   (3R,5Z,8Z,11Z,14Z,17Z)-3-hydroxydocosapentaenoyl-CoA → (2E,7Z,10Z,13Z,16Z,19Z)-docosahexaenoyl-CoA + H2O  (cytosol)
   Genes: (F_serratus_M_contig1831_5140_1 and F_serratus_M_contig552_15772_1) or (F_serratus_M_contig101_199_1) or (F_serratus_M_contig1320_2396_1 and F_serratus_M_contig387_12119_1) or (F_serratus_M_contig1831_5140_1)

4. RXN-13445
   (2E,7Z,10Z,13Z,16Z,19Z)-docosahexaenoyl-CoA + a reduced two electron carrier → (7Z,10Z,13Z,16Z,19Z)-docosapentaenoyl-CoA + an oxidized electron carrier  (cytosol)
   Genes: (F_serratus_M_contig408_12616_1) or (F_serratus_M_contig465_14014_1)

5. RXN-17688
   a [glycerolipid]-(5Z,8Z,11Z,14Z,17Z)-icosapentaenoate + CoA ⇌ (5Z,8Z,11Z,14Z,17Z)-icosapentaenoyl-CoA + a glycerolipid  (cytosol)
   Genes: (F_serratus_M_contig1098_901_1) or (F_serratus_M_contig185_5241_1) or (F_serratus_M_contig813_19547_1) or (F_serratus_M_contig749_18728_1) or (F_serratus_M_contig1397_2851_1) or (F_serratus_M_contig860_19994_1) or (F_serratus_M_contig796_19249_1 and F_serratus_M_contig796_19247_1 and F_serratus_M_contig796_19248_1)

Genes: F_serratus_M_contig2406_7657_1, F_serratus_M_contig680_17846_1, F_serratus_M_contig397_12333_1, F_serratus_M_contig6445_17380_1, F_serratus_M_contig569_16026_1, F_serratus_M_contig1007_166_1, F_serratus_M_contig1831_5140_1, F_serratus_M_contig552_15772_1, F_serratus_M_contig101_199_1, F_serratus_M_contig1320_2396_1, F_serratus_M_contig387_12119_1, F_serratus_M_contig408_12616_1, F_serratus_M_contig465_14014_1, F_serratus_M_contig1098_901_1, F_serratus_M_contig185_5241_1, F_serratus_M_contig813_19547_1, F_serratus_M_contig749_18728_1, F_serratus_M_contig1397_2851_1, F_serratus_M_contig860_19994_1, F_serratus_M_contig796_19249_1, F_serratus_M_contig796_19247_1, F_serratus_M_contig796_19248_1